AGORA2 Acinetobacter sp WC 141: Pentose and glucuronate interconversions
Organism: Acinetobacter sp WC 141
4 reactions and 7 genes.

reaction | equation | compartment | EC | gene rule | PMID
2,5-dioxopentanoate:NADP+ 5-oxidoreductase | 2,5-Dioxopentanoate + Water + Nicotinamide adenine dinucleotide phosphate ⇌ 2-Oxoglutarate + 2 proton + Nicotinamide adenine dinucleotide phosphate - reduced | cytosol | 1.2.1.3, 1.2.1.26 | ACINWC141_RS04615 or ACINWC141_RS10730 or ACINWC141_RS05895 or ACINWC141_RS02870 | -
arabinose-5-phosphate isomerase | D-ribulose 5-phosphate(2-) ⇌ D-Arabinose 5-phosphate | cytosol | 5.3.1.13 | ACINWC141_RS05620 | -
L-ribulose-5-phosphate 3-epimerase | L-Ribulose 5-phosphate ⇌ L-Xylulose 5-phosphate | cytosol | 5.1.3.22, 5.-.-.- | 903915.3.1863_38.peg | -
D-Xylonate hydro-lyase | D-Xylonate → 2-Dehydro-3-deoxy-D-xylonate + Water | cytosol | 4.2.1.82 | ACINWC141_RS01705 | -

Genes: ACINWC141_RS04615, ACINWC141_RS10730, ACINWC141_RS05895, ACINWC141_RS02870, ACINWC141_RS05620, 903915.3.1863_38.peg, ACINWC141_RS01705